MAPK signaling pathway - Opisthocomus hoazin (hoatzin)
KEGG pathway oha04010
Organism: Opisthocomus hoazin (hoatzin) (Eukaryotes > Animals > Birds > other Neoaves)
Derived from the reference map by orthology, which does not show that the pathway is active here.
Class: Environmental Information Processing > Signal transduction

The mitogen-activated protein kinase (MAPK) cascade is a highly conserved module that is involved in various cellular functions, including cell proliferation, differentiation and migration. Mammals express at least four distinctly regulated groups of MAPKs, extracellular signal-related kinases (ERK)-1/2, Jun amino-terminal kinases (JNK1/2/3), p38 proteins (p38alpha/beta/gamma/delta) and ERK5, that are activated by specific MAPKKs: MEK1/2 for ERK1/2, MKK3/6 for the p38, MKK4/7 (JNKK1/2) for the JNKs, and MEK5 for ERK5. Each MAPKK, however, can be activated by more than one MAPKKK, increasing the complexity and diversity of MAPK signalling. Presumably each MAPKKK confers responsiveness to distinct stimuli. For example, activation of ERK1/2 by growth factors depends on the MAPKKK c-Raf, but other MAPKKKs may activate ERK1/2 in response to pro-inflammatory stimuli.

## Interactions and regulation (reference wiring, genes placed by orthology)
3',5'-Cyclic AMP activates PRKACB.
PRKACB phosphorylates RAP1A/RAP1B.
Diacylglycerol activates PRKCA and PRKACB.

## Genes
CACNA1B (104335646): voltage-dependent N-type calcium channel subunit alpha-1B [K04849]
CACNA1C (104330270): voltage-dependent L-type calcium channel subunit alpha-1C [K04850]
CACNA1D (104338432): LOW QUALITY PROTEIN: voltage-dependent L-type calcium channel subunit alpha-1D [K04851]
CACNA1E (104333734): voltage-dependent R-type calcium channel subunit alpha-1E [K04852]
CACNA1G (104335194): LOW QUALITY PROTEIN: voltage-dependent T-type calcium channel subunit alpha-1G [K04854]
CACNA1H (104327457): LOW QUALITY PROTEIN: B9 domain-containing protein 1 [K04855]
CACNA1I (104329866): voltage-dependent T-type calcium channel subunit alpha-1I [K04856]
CACNA1S (104337830): voltage-dependent L-type calcium channel subunit alpha-1S [K04857]
CACNA2D1 (104337640): voltage-dependent calcium channel subunit alpha-2/delta-1 [K04858]
CACNA2D3 (104333188): voltage-dependent calcium channel subunit alpha-2/delta-3 [K04860]
CACNA2D4 (104330272): voltage-dependent calcium channel subunit alpha-2/delta-4 [K04861]
CACNB2 (104332497): voltage-dependent L-type calcium channel subunit beta-2 isoform X1 [K04863]
CACNB4 (104331757): voltage-dependent L-type calcium channel subunit beta-4 [K04865]
CACNG1 (104332927): voltage-dependent calcium channel gamma-1 subunit [K04866]
CACNG2 (104338025): voltage-dependent calcium channel gamma-2 subunit isoform X1 [K04867]
CACNG3 (104336129): voltage-dependent calcium channel gamma-3 subunit-like [K04868]
CACNG4 (104332943): voltage-dependent calcium channel gamma-4 subunit [K04869]
CACNG5 (104332926): LOW QUALITY PROTEIN: voltage-dependent calcium channel gamma-5 subunit [K04870]
PRKACB (104338831): cAMP-dependent protein kinase catalytic subunit beta isoform X1 [K04345; EC 2.7.11.11]
RAP1A (104333159): LOW QUALITY PROTEIN: ras-related protein Rap-1A [K04353]
RAP1B (104326768): ras-related protein Rap-1b [K07836]
PRKCA (104332942): protein kinase [K02677; EC 2.7.11.13]

## Compounds on the reference map, across all species
Calcium cation; Diacylglycerol; Lipopolysaccharide; 3',5'-Cyclic AMP; D-myo-Inositol 1,4,5-trisphosphate

## Diseases
Short-rib thoracic dysplasia (H02157)

## Related pathways
Phosphatidylinositol signaling system; Cell cycle; p53 signaling pathway; Apoptosis; Wnt signaling pathway
